Organism: Aquitalea aquatica. Proteins placed by automatic annotation (unreviewed entries).

Member: gamma-glutamyltransferase (EC 2.3.2.2); glutathione gamma-glutamate hydrolase (EC 3.4.19.13). Genes: ggt (H2Z84_15700, A0A838Y552)
  an N-terminal (5-L-glutamyl)-[peptide] + an alpha-amino acid = 5-L-glutamyl amino acid + an N-terminal L-alpha-aminoacyl-[peptide] [RHEA:23904]
  glutathione + H2O = L-cysteinylglycine + L-glutamate [RHEA:28807]
  an S-substituted glutathione + H2O = an S-substituted L-cysteinylglycine + L-glutamate [RHEA:59468]

Pathway: glutathione metabolism (sulfur metabolism) in Aquitalea aquatica.
